Purine biosynthesis in Mucisphaera calidilacus Pan265

Genome GCF_007748075.1 (Planctomycetota); 17 of 20 orthologous groups present.

- PurF, Glutamine phosphoribosylpyrophosphate amidotransferase (COG0034; EC 2.4.2.14): Pan265_RS03470 (WP_236254641.1, 510 aa)
  5-phospho-beta-D-ribosylamine + L-glutamate + diphosphate = 5-phospho-alpha-D-ribose 1-diphosphate + L-glutamine + H2O
- PurD, Phosphoribosylamine-glycine ligase (COG0151; EC 6.3.4.13): Pan265_RS11250 (WP_145446553.1, 443 aa)
  5-phospho-beta-D-ribosylamine + glycine + ATP = N(1)-(5-phospho-beta-D-ribosyl)glycinamide + ADP + phosphate + H(+)
- PurN, Folate-dependent phosphoribosylglycinamide formyltransferase (COG0299; EC 2.1.2.2): Pan265_RS06045 (WP_145445518.1, 204 aa)
  N(1)-(5-phospho-beta-D-ribosyl)glycinamide + (6R)-10-formyltetrahydrofolate = N(2)-formyl-N(1)-(5-phospho-beta-D-ribosyl)glycinamide + (6S)-5,6,7,8-tetrahydrofolate + H(+)
- PurU, Formyltetrahydrofolate hydrolase (COG0788; EC 3.5.1.10): Pan265_RS09235 (WP_145446184.1, 293 aa)
  (6R)-10-formyltetrahydrofolate + H2O = (6S)-5,6,7,8-tetrahydrofolate + formate + H(+)
- PurL1, Phosphoribosylformylglycinamidine (FGAM) synthase, synthetase domain (COG0046; EC 6.3.5.3): Pan265_RS09520 (WP_145446232.1, 1002 aa)
  N(2)-formyl-N(1)-(5-phospho-beta-D-ribosyl)glycinamide + L-glutamine + ATP + H2O = 2-formamido-N(1)-(5-O-phospho-beta-D-ribosyl)acetamidine + L-glutamate + ADP + phosphate + H(+)
- PurL2, Phosphoribosylformylglycinamidine (FGAM) synthase, glutamine amidotransferase domain (COG0047; EC 6.3.5.3): Pan265_RS03300 (WP_145444971.1, 257 aa)
  N(2)-formyl-N(1)-(5-phospho-beta-D-ribosyl)glycinamide + L-glutamine + ATP + H2O = 2-formamido-N(1)-(5-O-phospho-beta-D-ribosyl)acetamidine + L-glutamate + ADP + phosphate + H(+)
- PurS, Phosphoribosylformylglycinamidine (FGAM) synthase, PurS subunit (COG1828; EC 6.3.5.3): Pan265_RS09520 (WP_145446232.1, 1002 aa)
  N(2)-formyl-N(1)-(5-phospho-beta-D-ribosyl)glycinamide + L-glutamine + ATP + H2O = 2-formamido-N(1)-(5-O-phospho-beta-D-ribosyl)acetamidine + L-glutamate + ADP + phosphate + H(+)
- PurM, Phosphoribosylaminoimidazole (AIR) synthetase (COG0150; EC 6.3.3.1): Pan265_RS11270 (WP_145446557.1, 371 aa)
  2-formamido-N(1)-(5-O-phospho-beta-D-ribosyl)acetamidine + ATP = 5-amino-1-(5-phospho-beta-D-ribosyl)imidazole + ADP + phosphate + H(+)
- PurK, Phosphoribosylaminoimidazole carboxylase (NCAIR synthetase) (COG0026; EC 6.3.4.18): Pan265_RS14095 (WP_145447083.1, 379 aa)
  5-amino-1-(5-phospho-beta-D-ribosyl)imidazole + hydrogencarbonate + ATP = 5-carboxyamino-1-(5-phospho-D-ribosyl)imidazole + ADP + phosphate + 2 H(+)
- PurE, Phosphoribosylcarboxyaminoimidazole (NCAIR) mutase (COG0041; EC 5.4.99.18): Pan265_RS14090 (WP_145447082.1, 163 aa)
  5-carboxyamino-1-(5-phospho-D-ribosyl)imidazole + H(+) = 5-amino-1-(5-phospho-D-ribosyl)imidazole-4-carboxylate
- PurC, Phosphoribosylaminoimidazole-succinocarboxamide (SAICAR) synthase (COG0152; EC 6.3.2.6): Pan265_RS12070 (WP_145446718.1, 321 aa)
  5-amino-1-(5-phospho-D-ribosyl)imidazole-4-carboxylate + L-aspartate + ATP = (2S)-2-[5-amino-1-(5-phospho-beta-D-ribosyl)imidazole-4-carboxamido]succinate + ADP + phosphate + 2 H(+)
- PurB, Adenylosuccinate lyase (COG0015; EC 4.3.2.2): Pan265_RS02460 (WP_145444822.1, 486 aa)
  (1) N(6)-(1,2-dicarboxyethyl)-AMP = fumarate + AMP. (2) (2S)-2-[5-amino-1-(5-phospho-beta-D-ribosyl)imidazole-4-carboxamido]succinate = 5-amino-1-(5-phospho-beta-D-ribosyl)imidazole-4-carboxamide + fumarate
- PurH, Phosphoribosylaminoimidazolecarboxamide formyltransferase (AICAR transformylase) (COG0138; EC 2.1.2.3): Pan265_RS00955 (WP_145444416.1, 390 aa), Pan265_RS08165 (WP_145445987.1, 198 aa)
  (6R)-10-formyltetrahydrofolate + 5-amino-1-(5-phospho-beta-D-ribosyl)imidazole-4-carboxamide = 5-formamido-1-(5-phospho-D-ribosyl)imidazole-4-carboxamide + (6S)-5,6,7,8-tetrahydrofolate
- PurA, Adenylosuccinate synthase (COG0104; EC 6.3.4.4): Pan265_RS05000 (WP_145445290.1, 457 aa)
  IMP + L-aspartate + GTP = N(6)-(1,2-dicarboxyethyl)-AMP + GDP + phosphate + 2 H(+)
- GuaB, IMP dehydrogenase/GMP reductase (COG0516; EC 1.1.1.205): Pan265_RS11665 (WP_145446630.1, 493 aa)
  IMP + NAD(+) + H2O = XMP + NADH + H(+)
- GuaA1, GMP synthase, glutamine amidotransferase domain (COG0518; EC 6.3.5.2): Pan265_RS11855 (WP_145446674.1, 534 aa), Pan265_RS11985 (WP_236254400.1, 243 aa)
  XMP + L-glutamine + ATP + H2O = GMP + L-glutamate + AMP + diphosphate + 2 H(+)
- GuaA2, GMP synthase, PP-ATPase domain/subunit (COG0519; EC 6.3.5.2): Pan265_RS11855 (WP_145446674.1, 534 aa)
  XMP + L-glutamine + ATP + H2O = GMP + L-glutamate + AMP + diphosphate + 2 H(+)
Not found in this genome: PurT (COG0027), PurP (COG1759), PurO (COG3363)
